Pathway: Biofilm formation - Vibrio cholerae - Vibrio tapetis subsp. tapetis
KEGG pathway vta05111
Organism: Vibrio tapetis subsp. tapetis (Prokaryotes > Bacteria > other Gammaproteobacteria > Vibrio)
Projected from a reference pathway through KEGG orthologs, so not all of it need apply to this organism.
Class: Cellular Processes > Cellular community - prokaryotes

Interactions and regulation (reference wiring, genes placed by orthology):
- flrA induces expression of fleS, fleR and fliA.
- fleS activates fleR by phosphorylation.
- rpoN inhibits rpoS.
- rpoN induces expression of BMISCRNA5 [qrr] group (BMISCRNA5 [qrr], AMISCRNA26 [qrr], BMISCRNA6 [qrr], BMISCRNA4 [qrr], BMISCRNA7 [qrr]).
- rpoS represses expression of luxO.
- rpoS induces expression of luxR.
- luxO induces expression of BMISCRNA5 [qrr] group.
- BMISCRNA5 [qrr] group induces expression of aphA.
- BMISCRNA5 [qrr] group represses expression of luxR.
- luxR represses expression of aphA.
- barA activates uvrY by phosphorylation.
- csrA indirectly activates luxO.
- The complex of toxR + toxS induces expression of ompU.
- The complex of toxR + toxS represses expression of A1747 [ompT].
- The complex of luxP + luxQ activates luxU by phosphorylation.
- luxU activates luxO by phosphorylation.
- luxS is linked to luxQ via AI-2.
- hfq activates BMISCRNA5 [qrr] group.
- crr/ptsG activates cyaA.
- cyaA is linked to crp via 3',5'-Cyclic AMP.
- crp indirectly activates cqsA.
- crp indirectly inhibits fis and A2597 [vpsR].
- fis induces expression of BMISCRNA5 [qrr] group.
- A2597 [vpsR] induces expression of aphA, cysE group (cysE, wcaJ, B1180 [vpsM], B1179 [vpsN], B1178 [exoP]) and epsC group (epsC, gspD, gspE, gspF, gspG, epsH, epsI, epsJ, epsK, epsL, epsM, epsN).
- cqsA is linked to cqsS via CAI-1.
- cqsS activates luxU by phosphorylation.
- 3',5'-Cyclic diGMP activates mshE.
- mshE activates mshA/A2707 [mshA], mshB, A2705 [mshC] and A2704 [mshD].

Genes:
- luxS (A0117): S-ribosylhomocysteinase [K07173; EC 4.4.1.21]
- luxQ (B0125): Autoinducer 2 sensor kinase/phosphatase LuxQ [K10909; EC 2.7.13.3, 3.1.3.-]
- luxP (B0126): Autoinducer 2-binding periplasmic protein LuxP [K10910]
- cqsA (B1774): CAI-1 autoinducer synthase [K10915; EC 2.3.-.-]
- cqsS (B1775): CAI-1 autoinducer sensor kinase/phosphatase CqsS [K10916; EC 2.7.13.3, 3.1.3.-]
- luxU (A1224): Phosphorelay protein LuxU [K10911]
- luxO (A1225): Regulatory protein LuxO [K10912]
- BMISCRNA5: Qrr [K15851]
- AMISCRNA26: Qrr [K15851]
- BMISCRNA6: Qrr [K15851]
- BMISCRNA4: Qrr [K15851]
- BMISCRNA7: Qrr [K15851]
- hfq (A2813): RNA-binding protein Hfq [K03666]
- aphA (A2849): Transcriptional regulator PadR family [K10917]
- aphB (A2156): AphB [K10918]
- A2597: putative sigma-54 dependent transcriptional regulator [K20919]
- cysE (A2977): serine acetyltransferase [K00640; EC 2.3.1.30]
- wcaJ (B1181): putative UDP-sugar lipid carrier transferase [K03606; EC 2.7.8.31]
- B1180: Capsular polysaccharide synthesis enzyme CpsB [K20920]
- B1179: conserved exported protein of unknown function [K20988]
- B1178: ATPase involved in chromosome partitioning [K16554; EC 2.7.10.3]
- epsC (A3119): Type II secretion system protein C [K02452]
- gspD (A3118): general secretory pathway component, cryptic [K02453]
- gspE (A3117): general secretory pathway component, cryptic [K02454; EC 7.4.2.8]
- gspF (A3116): general secretory pathway component, cryptic [K02455]
- gspG (A3115): pseudopilin, cryptic, general secretion pathway [K02456]
- epsH (A3114): Type II secretion system protein H [K02457]
- epsI (A3113): Type II secretion system protein I [K02458]
- epsJ (A3112): Type II secretion system protein J [K02459]
- epsK (A3111): Type II secretion system protein K [K02460]
- epsL (A3110): Type II secretion system protein L [K02461]
- epsM (A3109): Type II secretion system protein M [K02462]
- epsN (A3108): Type II secretion system protein N [K02463]
- toxR (A1298): Cholera toxin homolog transcriptional activator [K10921]
- toxS (A1299): Transmembrane regulatory protein ToxS [K10922]
- A1747: conserved exported protein of unknown function [K10940]
- ompU (A1598): Outer membrane protein U [K08720]
- luxR (A0261): HTH-type transcriptional regulator LuxR [K10913]
- barA (A0079): hybrid sensory histidine kinase, in two-component regulatory system with UvrY [K07678; EC 2.7.13.3]
- uvrY (A0380): DNA-binding response regulator in two-component regulatory system with BarA [K07689]
- csrA (A0106): pleiotropic regulatory protein for carbon source metabolism [K03563]
- crr (A1351): glucose-specific enzyme IIA component of PTS [K02777; EC 2.7.1.-]
- ptsG (B1293): fused glucose-specific PTS enzymes: IIBcomponent; IIC component [K02779; EC 2.7.1.199]
- ptsG (A1119): fused glucose-specific PTS enzymes: IIBcomponent; IIC component [K02779; EC 2.7.1.199]
- cyaA (A3376): adenylate cyclase [K05851; EC 4.6.1.1]
- crp (A2948): DNA-binding transcriptional dual regulator [K10914]
- fis (A2901): global DNA-binding transcriptional dual regulator [K03557]
- A1164: putative GGDEF family protein [K20955; EC 2.7.7.65]
- A2839: putative Methyl-accepting chemotaxis protein fused with GGDEF domain [K20955; EC 2.7.7.65]
- A1956: GGDEF family protein (fragment) [K20957; EC 2.7.7.65]
- B0271: putative Diguanylate cyclase [K20958; EC 2.7.7.65]
- B1746: putative EAL, GGDEF and GAF domains protein [K20962; EC 3.1.4.52]
- A3388: putative signal transduction protein containing EAL and modified HD-GYP domains [K07181; EC 3.1.4.52]
- cdpA (A3383): Cyclic di-GMP phosphodiesterase CdpA [K20964; EC 3.1.4.52]
- A1575: putative EAL,GGDEF and PAS domains carrying protein [K20965; EC 3.1.4.52]
- mshE (A2712): Mannose-sensitive hemagglutinin E [K12276]
- mshA (A2706): Mannose-sensitive hemagglutinin a [K10924]
- A2707: MSHA pilin protein MshA [K10924]
- mshA (A2708): Mannose-sensitive hemagglutinin a [K10924]
- mshB (A2709): 19.7 kDa type 4 prepilin-like protein [K10925]
- A2705: putative MSHA pilin protein MshC [K10926]
- A2704: MSHA pilin protein MshD [K10927]
- flrA (A2225): Sigma 54 transcriptional activator [K10941]
- rpoN (A2685): RNA polymerase, sigma 54 (sigma N) factor [K03092]
- rpoS (A0092): RNA polymerase, sigma S (sigma 38) factor [K03087]
- fleS (A2224): Sensor protein FleS [K10942; EC 2.7.13.3]
- fleR (A2223): Transcriptional activator FleR [K10943]
- fliA (A2204): RNA polymerase sigma factor FliA [K02405]
